Nucleotide metabolism > purines > catabolism
Oryza sativa Kitaake, MapMan bin assignment (PLAZA 5.0)

Identifier: 6.1.5
Parent bin: Nucleotide metabolism > purines
Child terms with annotated genes: Nucleotide metabolism > purines > catabolism > 5'-nucleotidase (1); Nucleotide metabolism > purines > catabolism > ureidoglycolate amidohydrolase (1); Nucleotide metabolism > purines > catabolism > guanosine deaminase (GSDA) (2); Nucleotide metabolism > purines > catabolism > NSH1-NSH2 nucleoside hydrolase heterodimer (1); Nucleotide metabolism > purines > catabolism > xanthine dehydrogenase (XDH) (1); Nucleotide metabolism > purines > catabolism > urate oxidase (UOX) (1); Nucleotide metabolism > purines > catabolism > S-allantoin synthase (TTL) (1); Nucleotide metabolism > purines > catabolism > allantoinase (1); Nucleotide metabolism > purines > catabolism > allantoate amidohydrolase (AAH) (1); Nucleotide metabolism > purines > catabolism > ureidoglycine aminohydrolase (1)

Nucleotide metabolism > purines > catabolism > 5'-nucleotidase (1):
- OsKitaake03g356600

Nucleotide metabolism > purines > catabolism > ureidoglycolate amidohydrolase (1):
- OsKitaake12g200000

Nucleotide metabolism > purines > catabolism > guanosine deaminase (GSDA) (2):
OsKitaake07g088100 OsKitaake03g403800

Nucleotide metabolism > purines > catabolism > NSH1-NSH2 nucleoside hydrolase heterodimer (1):
- OsKitaake09g204800

Nucleotide metabolism > purines > catabolism > xanthine dehydrogenase (XDH) (1):
- OsKitaake03g223600

Nucleotide metabolism > purines > catabolism > urate oxidase (UOX) (1):
OsKitaake01g410700

Nucleotide metabolism > purines > catabolism > S-allantoin synthase (TTL) (1):
OsKitaake03g203200

Nucleotide metabolism > purines > catabolism > allantoinase (1):
- OsKitaake04g311500

Nucleotide metabolism > purines > catabolism > allantoate amidohydrolase (AAH) (1):
- OsKitaake06g245100

Nucleotide metabolism > purines > catabolism > ureidoglycine aminohydrolase (1):
- OsKitaake07g149000
